Organism: Bradyrhizobium erythrophlei. Proteins placed by automatic annotation (unreviewed entries).

Sub-pathway: L-leucine from 3-methyl-2-oxobutanoate
Step 1 of 4: 2-isopropylmalate synthase (EC 2.3.3.13). Genes: leuA (SAMN05444170_4310, A0A1M7UBT2)
  3-methyl-2-oxobutanoate + acetyl-CoA + H2O = (2S)-2-isopropylmalate + CoA + H(+) [RHEA:21524]
Step 2 of 4: 3-isopropylmalate dehydratase (EC 4.2.1.33). Genes: leuD (SAMN05444170_2141, A0A1M7TMF5), leuC (SAMN05444170_2634, A0A1M7TTC6), leuC (SAMN05444170_4966, A0A1M7UG70), SAMN05444170_4967 (A0A1M7UGG5)
  (2R,3S)-3-isopropylmalate = (2S)-2-isopropylmalate [RHEA:32287]
Step 3 of 4: 3-isopropylmalate dehydrogenase (EC 1.1.1.85). Genes: leuB (SAMN05444170_2649, A0A1M7TTI5), leuB (SAMN05444170_4968, A0A1M7UG82)
  (2R,3S)-3-isopropylmalate + NAD(+) = 4-methyl-2-oxopentanoate + CO2 + NADH [RHEA:32271]
Step 4 of 4: branched-chain-amino-acid transaminase (EC 2.6.1.42). Genes: SAMN05444170_1294 (A0A1M7TBQ9)
  L-isoleucine + 2-oxoglutarate = (S)-3-methyl-2-oxopentanoate + L-glutamate [RHEA:24801]
  L-valine + 2-oxoglutarate = 3-methyl-2-oxobutanoate + L-glutamate [RHEA:24813]
  L-leucine + 2-oxoglutarate = 4-methyl-2-oxopentanoate + L-glutamate [RHEA:18321]

Pathway: L-leucine biosynthesis (amino-acid biosynthesis) in Bradyrhizobium erythrophlei.
